Protein sumoylation in Fonsecaea multimorphosa CBS 102226

Class: Protein modification. Proteins placed by automatic annotation (unreviewed entries).

Other members. Genes: Z520_07781 (A0A0D2H3V1), Z520_02913 (A0A0D2HHI4), Z520_06130 (A0A0D2IM14)
